Trehalose biosynthesis in Chimaeribacter coloradensis

Class: Glycan biosynthesis. Proteins placed by automatic annotation (unreviewed entries).

Other members. Genes: treZ (CYR32_08570, A0A2N5E5G8)
